Galactose metabolism in Aquisphaera giovannonii

Class: Carbohydrate metabolism. Proteins placed by automatic annotation (unreviewed entries).

Member: UDP-glucose--hexose-1-phosphate uridylyltransferase (EC 2.7.7.12). Genes: galT_1 (OJF2_42890, A0A5B9W550)
  alpha-D-galactose 1-phosphate + UDP-alpha-D-glucose = alpha-D-glucose 1-phosphate + UDP-alpha-D-galactose [RHEA:13989]
Member: UDP-glucose 4-epimerase (EC 5.1.3.2). Genes: galE_2 (OJF2_42920, A0A5B9W6H4)
  UDP-alpha-D-glucose = UDP-alpha-D-galactose [RHEA:22168]
Other members. Genes: galT_2 (OJF2_68140, A0A5B9WC73)
